# Ribosome - Anopheles marshallii
KEGG pathway amrs03010
Organism: Anopheles marshallii (Eukaryotes > Animals > Insects > Diptera)
Genes are placed on KEGG's reference pathway by orthology. The organism may not use every step.
Only part of this genome's gene assignments is listed here.
Class: Genetic Information Processing > Translation

Genes
128716780: large subunit 28S/25S ribosomal RNA [K01982]
128716783: large subunit 28S/25S ribosomal RNA [K01982]
128716800: large subunit 28S/25S ribosomal RNA [K01982]
128716808: large subunit 28S/25S ribosomal RNA [K01982]
128716809: large subunit 28S/25S ribosomal RNA [K01982]
128716815: large subunit 28S/25S ribosomal RNA [K01982]
128716822: large subunit 28S/25S ribosomal RNA [K01982]
128716827: large subunit 28S/25S ribosomal RNA [K01982]
128716828: large subunit 28S/25S ribosomal RNA [K01982]
128716835: large subunit 28S/25S ribosomal RNA [K01982]
128716836: large subunit 28S/25S ribosomal RNA [K01982]
128716849: large subunit 28S/25S ribosomal RNA [K01982]
128716850: large subunit 28S/25S ribosomal RNA [K01982]
128716859: large subunit 28S/25S ribosomal RNA [K01982]
128716860: large subunit 28S/25S ribosomal RNA [K01982]
128716870: large subunit 28S/25S ribosomal RNA [K01982]
128716893: large subunit 28S/25S ribosomal RNA [K01982]
128716904: large subunit 28S/25S ribosomal RNA [K01982]
128716906: large subunit 28S/25S ribosomal RNA [K01982]
128716915: large subunit 28S/25S ribosomal RNA [K01982]
128716926: large subunit 28S/25S ribosomal RNA [K01982]
128716929: large subunit 28S/25S ribosomal RNA [K01982]
128716932: large subunit 28S/25S ribosomal RNA [K01982]
128716935: large subunit 28S/25S ribosomal RNA [K01982]
128716940: large subunit 28S/25S ribosomal RNA [K01982]
128716950: large subunit 28S/25S ribosomal RNA [K01982]
128716954: large subunit 28S/25S ribosomal RNA [K01982]
128716960: large subunit 28S/25S ribosomal RNA [K01982]
128716966: large subunit 28S/25S ribosomal RNA [K01982]
128716971: large subunit 28S/25S ribosomal RNA [K01982]
128716978: large subunit 28S/25S ribosomal RNA [K01982]
128716987: large subunit 28S/25S ribosomal RNA [K01982]
128716993: large subunit 28S/25S ribosomal RNA [K01982]
128717008: large subunit 28S/25S ribosomal RNA [K01982]
128717017: large subunit 28S/25S ribosomal RNA [K01982]
128717018: large subunit 28S/25S ribosomal RNA [K01982]
128717021: large subunit 28S/25S ribosomal RNA [K01982]
128717022: large subunit 28S/25S ribosomal RNA [K01982]
128717033: large subunit 28S/25S ribosomal RNA [K01982]
128717036: large subunit 28S/25S ribosomal RNA [K01982]
128717041: large subunit 28S/25S ribosomal RNA [K01982]
128717043: large subunit 28S/25S ribosomal RNA [K01982]
128717047: large subunit 28S/25S ribosomal RNA [K01982]
128717049: large subunit 28S/25S ribosomal RNA [K01982]
128717058: large subunit 28S/25S ribosomal RNA [K01982]
128717060: large subunit 28S/25S ribosomal RNA [K01982]
128717067: large subunit 28S/25S ribosomal RNA [K01982]
128717073: large subunit 28S/25S ribosomal RNA [K01982]
128717077: large subunit 28S/25S ribosomal RNA [K01982]
128717086: large subunit 28S/25S ribosomal RNA [K01982]
128717088: large subunit 28S/25S ribosomal RNA [K01982]
128717090: large subunit 28S/25S ribosomal RNA [K01982]
128717113: large subunit 28S/25S ribosomal RNA [K01982]
128717114: large subunit 28S/25S ribosomal RNA [K01982]
128717116: large subunit 28S/25S ribosomal RNA [K01982]
128717118: large subunit 28S/25S ribosomal RNA [K01982]
128717125: large subunit 28S/25S ribosomal RNA [K01982]
128717128: large subunit 28S/25S ribosomal RNA [K01982]
128717130: large subunit 28S/25S ribosomal RNA [K01982]
128717133: large subunit 28S/25S ribosomal RNA [K01982]
128717136: large subunit 28S/25S ribosomal RNA [K01982]
128717140: large subunit 28S/25S ribosomal RNA [K01982]
128717143: large subunit 28S/25S ribosomal RNA [K01982]
128717154: large subunit 28S/25S ribosomal RNA [K01982]
128717162: large subunit 28S/25S ribosomal RNA [K01982]
128717168: large subunit 28S/25S ribosomal RNA [K01982]
128717170: large subunit 28S/25S ribosomal RNA [K01982]
128717179: large subunit 28S/25S ribosomal RNA [K01982]
128717183: large subunit 28S/25S ribosomal RNA [K01982]
128717185: large subunit 28S/25S ribosomal RNA [K01982]
128717189: large subunit 28S/25S ribosomal RNA [K01982]
128717191: large subunit 28S/25S ribosomal RNA [K01982]
128717194: large subunit 28S/25S ribosomal RNA [K01982]
128717202: large subunit 28S/25S ribosomal RNA [K01982]
128717220: large subunit 28S/25S ribosomal RNA [K01982]
128717225: large subunit 28S/25S ribosomal RNA [K01982]
128717229: large subunit 28S/25S ribosomal RNA [K01982]
128717237: large subunit 28S/25S ribosomal RNA [K01982]
128717249: large subunit 28S/25S ribosomal RNA [K01982]
128717250: large subunit 28S/25S ribosomal RNA [K01982]
128717252: large subunit 28S/25S ribosomal RNA [K01982]
128717261: large subunit 28S/25S ribosomal RNA [K01982]
128717263: large subunit 28S/25S ribosomal RNA [K01982]
128717267: large subunit 28S/25S ribosomal RNA [K01982]
128717269: large subunit 28S/25S ribosomal RNA [K01982]
128717273: large subunit 28S/25S ribosomal RNA [K01982]
128717277: large subunit 28S/25S ribosomal RNA [K01982]
128717280: large subunit 28S/25S ribosomal RNA [K01982]
128717283: large subunit 28S/25S ribosomal RNA [K01982]
128717291: large subunit 28S/25S ribosomal RNA [K01982]
128717295: large subunit 28S/25S ribosomal RNA [K01982]
128717299: large subunit 28S/25S ribosomal RNA [K01982]
128717301: large subunit 28S/25S ribosomal RNA [K01982]
128717305: large subunit 28S/25S ribosomal RNA [K01982]
128717307: large subunit 28S/25S ribosomal RNA [K01982]
128717309: large subunit 28S/25S ribosomal RNA [K01982]
128717311: large subunit 28S/25S ribosomal RNA [K01982]
128717313: large subunit 28S/25S ribosomal RNA [K01982]
128717315: large subunit 28S/25S ribosomal RNA [K01982]
128717317: large subunit 28S/25S ribosomal RNA [K01982]
128717323: large subunit 28S/25S ribosomal RNA [K01982]
128717326: large subunit 28S/25S ribosomal RNA [K01982]
128717328: large subunit 28S/25S ribosomal RNA [K01982]
128717335: large subunit 28S/25S ribosomal RNA [K01982]
128717337: large subunit 28S/25S ribosomal RNA [K01982]
128717350: large subunit 28S/25S ribosomal RNA [K01982]
128717366: large subunit 28S/25S ribosomal RNA [K01982]
128717383: large subunit 28S/25S ribosomal RNA [K01982]
128717384: large subunit 28S/25S ribosomal RNA [K01982]
128717385: large subunit 28S/25S ribosomal RNA [K01982]
128717398: large subunit 28S/25S ribosomal RNA [K01982]
128717410: large subunit 28S/25S ribosomal RNA [K01982]
128717411: large subunit 28S/25S ribosomal RNA [K01982]
128717426: large subunit 28S/25S ribosomal RNA [K01982]
128717427: large subunit 28S/25S ribosomal RNA [K01982]
128717428: large subunit 28S/25S ribosomal RNA [K01982]
128717449: large subunit 28S/25S ribosomal RNA [K01982]
128717459: large subunit 28S/25S ribosomal RNA [K01982]
128717461: large subunit 28S/25S ribosomal RNA [K01982]
128717462: large subunit 28S/25S ribosomal RNA [K01982]
128717463: large subunit 28S/25S ribosomal RNA [K01982]
128717479: large subunit 28S/25S ribosomal RNA [K01982]
128717508: large subunit 28S/25S ribosomal RNA [K01982]
128717509: large subunit 28S/25S ribosomal RNA [K01982]
128717518: large subunit 28S/25S ribosomal RNA [K01982]
128717531: large subunit 28S/25S ribosomal RNA [K01982]
128717532: large subunit 28S/25S ribosomal RNA [K01982]
128717541: large subunit 28S/25S ribosomal RNA [K01982]
128717542: large subunit 28S/25S ribosomal RNA [K01982]
128717543: large subunit 28S/25S ribosomal RNA [K01982]
128717561: large subunit 28S/25S ribosomal RNA [K01982]
128717562: large subunit 28S/25S ribosomal RNA [K01982]
128717563: large subunit 28S/25S ribosomal RNA [K01982]
128717565: large subunit 28S/25S ribosomal RNA [K01982]
128717571: large subunit 28S/25S ribosomal RNA [K01982]
128717582: large subunit 28S/25S ribosomal RNA [K01982]
128717599: large subunit 28S/25S ribosomal RNA [K01982]
128717600: large subunit 28S/25S ribosomal RNA [K01982]
128717601: large subunit 28S/25S ribosomal RNA [K01982]
128717602: large subunit 28S/25S ribosomal RNA [K01982]
128717604: large subunit 28S/25S ribosomal RNA [K01982]
128717612: large subunit 28S/25S ribosomal RNA [K01982]
128717613: large subunit 28S/25S ribosomal RNA [K01982]
128717615: large subunit 28S/25S ribosomal RNA [K01982]
128717616: large subunit 28S/25S ribosomal RNA [K01982]
128717617: large subunit 28S/25S ribosomal RNA [K01982]
128717618: large subunit 28S/25S ribosomal RNA [K01982]
128717637: large subunit 28S/25S ribosomal RNA [K01982]
128717639: large subunit 28S/25S ribosomal RNA [K01982]
128717646: large subunit 28S/25S ribosomal RNA [K01982]
128717647: large subunit 28S/25S ribosomal RNA [K01982]
128717648: large subunit 28S/25S ribosomal RNA [K01982]
128717656: large subunit 28S/25S ribosomal RNA [K01982]
128717666: large subunit 28S/25S ribosomal RNA [K01982]
128717667: large subunit 28S/25S ribosomal RNA [K01982]
128717668: large subunit 28S/25S ribosomal RNA [K01982]
128717682: large subunit 28S/25S ribosomal RNA [K01982]
128717697: large subunit 28S/25S ribosomal RNA [K01982]
128717698: large subunit 28S/25S ribosomal RNA [K01982]
128717699: large subunit 28S/25S ribosomal RNA [K01982]
128717706: large subunit 28S/25S ribosomal RNA [K01982]
128717716: large subunit 28S/25S ribosomal RNA [K01982]
128717722: large subunit 28S/25S ribosomal RNA [K01982]
128717738: large subunit 28S/25S ribosomal RNA [K01982]
128717739: large subunit 28S/25S ribosomal RNA [K01982]
128717746: large subunit 28S/25S ribosomal RNA [K01982]
128717747: large subunit 28S/25S ribosomal RNA [K01982]
128717749: large subunit 28S/25S ribosomal RNA [K01982]
128717750: large subunit 28S/25S ribosomal RNA [K01982]
128717761: large subunit 28S/25S ribosomal RNA [K01982]
128717778: large subunit 28S/25S ribosomal RNA [K01982]
128717779: large subunit 28S/25S ribosomal RNA [K01982]
128717783: large subunit 28S/25S ribosomal RNA [K01982]
128717784: large subunit 28S/25S ribosomal RNA [K01982]
128716793: 5.8S ribosomal RNA [K01986]
128716799: 5.8S ribosomal RNA [K01986]
128716842: 5.8S ribosomal RNA [K01986]
128716858: 5.8S ribosomal RNA [K01986]
128716983: 5.8S ribosomal RNA [K01986]
128716985: 5.8S ribosomal RNA [K01986]
128717024: 5.8S ribosomal RNA [K01986]
128717038: 5.8S ribosomal RNA [K01986]
128717103: 5.8S ribosomal RNA [K01986]
128717153: 5.8S ribosomal RNA [K01986]
128717160: 5.8S ribosomal RNA [K01986]
128717192: 5.8S ribosomal RNA [K01986]
128717201: 5.8S ribosomal RNA [K01986]
128717236: 5.8S ribosomal RNA [K01986]
128717243: 5.8S ribosomal RNA [K01986]
128717262: 5.8S ribosomal RNA [K01986]
128717271: 5.8S ribosomal RNA [K01986]
128717289: 5.8S ribosomal RNA [K01986]
128717319: 5.8S ribosomal RNA [K01986]
128717345: 5.8S ribosomal RNA [K01986]
128717358: 5.8S ribosomal RNA [K01986]
128717361: 5.8S ribosomal RNA [K01986]
128717365: 5.8S ribosomal RNA [K01986]
128717395: 5.8S ribosomal RNA [K01986]
128717397: 5.8S ribosomal RNA [K01986]
128717399: 5.8S ribosomal RNA [K01986]
128717404: 5.8S ribosomal RNA [K01986]
128717409: 5.8S ribosomal RNA [K01986]
128717421: 5.8S ribosomal RNA [K01986]
128717528: 5.8S ribosomal RNA [K01986]
128717539: 5.8S ribosomal RNA [K01986]
128717549: 5.8S ribosomal RNA [K01986]
128717555: 5.8S ribosomal RNA [K01986]
128717569: 5.8S ribosomal RNA [K01986]
128717578: 5.8S ribosomal RNA [K01986]
128717619: 5.8S ribosomal RNA [K01986]
128717628: 5.8S ribosomal RNA [K01986]
128717650: 5.8S ribosomal RNA [K01986]
128717688: 5.8S ribosomal RNA [K01986]
128717694: 5.8S ribosomal RNA [K01986]
128717707: 5.8S ribosomal RNA [K01986]
128717756: 5.8S ribosomal RNA [K01986]
128717767: 5.8S ribosomal RNA [K01986]
mRpL1 (128708665): large subunit ribosomal protein L1 [K02863]
mRpL10 (128710946): large subunit ribosomal protein L10 [K02864]
RpL10Ab (128718699): large subunit ribosomal protein L10Ae [K02865]
mRpL11 (128707481): large subunit ribosomal protein L11 [K02867]
RpL11 (128707582): large subunit ribosomal protein L11e [K02868]
RpL12 (128715326): large subunit ribosomal protein L12e [K02870]
RpL13A (128714777): large subunit ribosomal protein L13Ae [K02872]
RpL13 (128709256): large subunit ribosomal protein L13e [K02873]
mRpL14 (128707219): large subunit ribosomal protein L14 [K02874]
RpL14 (128712964): large subunit ribosomal protein L14e [K02875]
mRpL15 (128718745): large subunit ribosomal protein L15 [K02876]
RpL15 (128715320): large subunit ribosomal protein L15e [K02877]
mRpL16 (128711017): large subunit ribosomal protein L16 [K02878]
mRpL17 (128717996): large subunit ribosomal protein L17 [K02879]
mRpL18 (128716156): large subunit ribosomal protein L18 [K02881]
RpL18A (128708261): large subunit ribosomal protein L18Ae [K02882]
RpL18 (128713266): large subunit ribosomal protein L18e [K02883]
RpL19 (128710465): large subunit ribosomal protein L19e [K02885]
mRpL20 (128710151): large subunit ribosomal protein L20 [K02887]
mRpL21 (128707739): large subunit ribosomal protein L21 [K02888]
RpL21 (128710352): large subunit ribosomal protein L21e [K02889]
mRpL22 (128710051): large subunit ribosomal protein L22 [K02890]
128715715: large subunit ribosomal protein L22e [K02891]
mRpL23 (128706680): large subunit ribosomal protein L23 [K02892]
RpL23A (128715695): large subunit ribosomal protein L23Ae [K02893]
RpL23 (128715750): large subunit ribosomal protein L23e [K02894]
mRpL24 (128712236): large subunit ribosomal protein L24 [K02895]
RpL26 (128709631): large subunit ribosomal protein L26e [K02898]
mRpL27 (128706719): large subunit ribosomal protein L27 [K02899]
RpL27A (128718429): large subunit ribosomal protein L27Ae [K02900]
RpL27 (128709422): large subunit ribosomal protein L27e [K02901]
mRpL28 (128715551): large subunit ribosomal protein L28 [K02902]
RpL28 (128712220): large subunit ribosomal protein L28e [K02903]
RpL29 (128715916): large subunit ribosomal protein L29e [K02905]
mRpL3 (128709401): large subunit ribosomal protein L3 [K02906]
mRpL30 (128707011): large subunit ribosomal protein L30 [K02907]
RpL30 (128709480): large subunit ribosomal protein L30e [K02908]
RpL31 (128710368): large subunit ribosomal protein L31e [K02910]
mRpL32 (128707575): large subunit ribosomal protein L32 [K02911]
RpL32 (128710383): large subunit ribosomal protein L32e [K02912]
mRpL33 (128708369): large subunit ribosomal protein L33 [K02913]
128716029: large subunit ribosomal protein L34e [K02915]
mRpL35 (128707150): large subunit ribosomal protein L35 [K02916]
RpL35A (128710313): large subunit ribosomal protein L35Ae [K02917]
RpL35 (128709874): large subunit ribosomal protein L35e [K02918]
mRpL36 (128714732): large subunit ribosomal protein L36 [K02919]
RpL36 (128718026): large subunit ribosomal protein L36e [K02920]
RpL37A (128712549): large subunit ribosomal protein L37Ae [K02921]
128706749: large subunit ribosomal protein L37e [K02922]
RpL38 (128711356): large subunit ribosomal protein L38e [K02923]
RpL39 (128718718): large subunit ribosomal protein L39e [K02924]
RpL3 (128707266): large subunit ribosomal protein L3e [K02925]
RpL40 (128713767): ubiquitin-large subunit ribosomal protein L40e [K02927]
RpL36A (128717937): large subunit ribosomal protein L44e [K02929]
RpL4 (128718053): large subunit ribosomal protein L4e [K02930]
RpL6 (128709429): large subunit ribosomal protein L6e [K02934]
mRpL12 (128719892): large subunit ribosomal protein L7/L12 [K02935]
RpL7A (128715473): large subunit ribosomal protein L7Ae [K02936]
RpL8 (128714016): large subunit ribosomal protein L8e [K02938]
mRpL9 (128712649): large subunit ribosomal protein L9 [K02939]
RpL9 (128715513): large subunit ribosomal protein L9e [K02940]
RpLP0 (128707624): large subunit ribosomal protein LP0 [K02941]
RpLP1 (128712337): large subunit ribosomal protein LP1 [K02942]
RpLP2 (128709571): large subunit ribosomal protein LP2 [K02943]
mRpS11 (128719574): small subunit ribosomal protein S11 [K02948]
RpS11 (128715124): small subunit ribosomal protein S11e [K02949]
128707309: small subunit ribosomal protein S12 [K02950]
RpS12 (128709541): small subunit ribosomal protein S12e [K02951]
RpS13 (128715150): small subunit ribosomal protein S13e [K02953]
mRpS14 (128713725): small subunit ribosomal protein S14 [K02954]
128713946: 40S ribosomal protein S14a [K02955]
bonsai (128713371): small subunit ribosomal protein S15 [K02956]
RpS15 (128709504): small subunit ribosomal protein S15e [K02958]
mRpS16 (128712206): small subunit ribosomal protein S16 [K02959]
RpS16 (128707571): small subunit ribosomal protein S16e [K02960]
mRpS17 (128713847): small subunit ribosomal protein S17 [K02961]
RpS17 (128715448): small subunit ribosomal protein S17e [K02962]
mRpS18C (128708945): 28S ribosomal protein S18c, mitochondrial [K02963]
RpS18 (128718184): small subunit ribosomal protein S18e [K02964]
RpS19a (128719068): small subunit ribosomal protein S19e [K02966]
mRpS2 (128707709): small subunit ribosomal protein S2 [K02967]
RpS20 (128718349): small subunit ribosomal protein S20e [K02969]
mRpS21 (128713648): small subunit ribosomal protein S21 [K02970]
RpS21 (128716067): small subunit ribosomal protein S21e [K02971]
RpS23 (128709371): small subunit ribosomal protein S23e [K02973]
RpS24 (128715708): small subunit ribosomal protein S24e [K02974]
RpS26 (128718458): small subunit ribosomal protein S26e [K02976]
RpS27A (128713576): ubiquitin-small subunit ribosomal protein S27Ae [K02977]
RpS27 (128716375): small subunit ribosomal protein S27e [K02978]
128707208: small subunit ribosomal protein S28e [K02979]
RpS29 (128710354): small subunit ribosomal protein S29e [K02980]
RpS2 (128709469): small subunit ribosomal protein S2e [K02981]
128719360: FAU ubiquitin-like and ribosomal protein S30 [K02983]
RpS3A (128707675): small subunit ribosomal protein S3Ae [K02984]
RpS4 (128715399): small subunit ribosomal protein S4e [K02987]
mRpS5 (128719896): small subunit ribosomal protein S5 [K02988]
128714866: small subunit ribosomal protein S5e [K02989]
mRpS6 (128707283): small subunit ribosomal protein S6 [K02990]
RpS6 (128709102): small subunit ribosomal protein S6e [K02991]
mRpS7 (128715462): small subunit ribosomal protein S7 [K02992]
RpS7 (128708058): small subunit ribosomal protein S7e [K02993]
RpS8 (128709680): small subunit ribosomal protein S8e [K02995]
mRpS9 (128715384): small subunit ribosomal protein S9 [K02996]
RpS9 (128715511): small subunit ribosomal protein S9e [K02997]
sta (128709901): small subunit ribosomal protein SAe [K02998]
Rack1 (128714524): guanine nucleotide-binding protein subunit beta-2-like 1 protein [K14753]
128714753: peptidyl-tRNA hydrolase ICT1 (large subunit ribosomal protein L58) [K15033; EC 3.1.1.29]
128715024: aurora kinase A-interacting protein (small subunit ribosomal protein S38) [K16830]
mRpS22 (128714580): small subunit ribosomal protein S22 [K17401]
mRpS23 (128707239): small subunit ribosomal protein S23 [K17402]
mRpS24 (128707110): small subunit ribosomal protein S24 [K17403]
mRpS25 (128719932): small subunit ribosomal protein S25 [K17404]
mRpS26 (128708571): small subunit ribosomal protein S26 [K17405]
128708735: small subunit ribosomal protein S27 [K17406]
mRpS28 (128713573): small subunit ribosomal protein S28 [K17407]
mRpS29 (128710328): small subunit ribosomal protein S29 [K17408]
mRpS30 (128708077): small subunit ribosomal protein S30 [K17409]
mRpS31 (128710064): small subunit ribosomal protein S31 [K17410]
mRpS33 (128708137): small subunit ribosomal protein S33 [K17411]
mRpS34 (128714256): small subunit ribosomal protein S34 [K17412]
mRpS35 (128713872): small subunit ribosomal protein S35 [K17413]
128706884: small subunit ribosomal protein S36 [K17414]
mRpL37 (128707278): large subunit ribosomal protein L37 [K17418]
mRpL38 (128708862): large subunit ribosomal protein L38 [K17419]
mRpL39 (128719031): large subunit ribosomal protein L39 [K17420]
mRpL41 (128706945): large subunit ribosomal protein L41 [K17422]
mRpL42 (128715691): large subunit ribosomal protein L42 [K17423]
mRpL43 (128710394): large subunit ribosomal protein L43 [K17424]
mRpL44 (128707953): large subunit ribosomal protein L44 [K17425; EC 3.1.26.-]
mRpL46 (128714281): large subunit ribosomal protein L46 [K17427]
mRpL47 (128706938): large subunit ribosomal protein L47 [K17428]
mRpL48 (128713253): large subunit ribosomal protein L48 [K17429]
mRpL49 (128708198): large subunit ribosomal protein L49 [K17430]
mRpL50 (128714403): large subunit ribosomal protein L50 [K17431]
mRpL51 (128707906): large subunit ribosomal protein L51 [K17432]
mRpL52 (128713558): large subunit ribosomal protein L52 [K17433]
mRpL54 (128713646): large subunit ribosomal protein L54 [K17435]
mRpL55 (128707589): large subunit ribosomal protein L55 [K17436]
128710908: pentatricopeptide repeat domain-containing protein 3 (small subunit ribosomal protein S39) [K17659]
rrnS (73620834): mitochondrial 12S ribosomal RNA [K26191]
rrnL (73620832): mitochondrial 16S ribosomal RNA [K26192]
